Pentose phosphate pathway - Campylobacter blaseri
KEGG pathway cbla00030
Organism: Campylobacter blaseri (Prokaryotes > Bacteria > Campylobacterota > Campylobacter)
Projected from a reference pathway through KEGG orthologs, so not all of it need apply to this organism.
Class: Metabolism > Carbohydrate metabolism

Pentose phosphate pathway, non-oxidative phase, fructose-6P => ribose-5P (module M00007, complete in this genome)
1. D-Fructose 6-phosphate + D-Glyceraldehyde 3-phosphate <=> D-Erythrose 4-phosphate + D-Xylulose 5-phosphate (R01067, EC 2.2.1.1). Catalysed by transketolase: tkt (CBLAS_1716).
2. D-Erythrose 4-phosphate + D-Fructose 6-phosphate <=> Sedoheptulose 7-phosphate + D-Glyceraldehyde 3-phosphate. Sedoheptulose 7-phosphate + D-Glyceraldehyde 3-phosphate <=> D-Erythrose 4-phosphate + D-Fructose 6-phosphate (R08575, EC 2.2.1.2). Catalysed by transaldolase: tal (CBLAS_0220).
3. Sedoheptulose 7-phosphate + D-Glyceraldehyde 3-phosphate <=> D-Ribose 5-phosphate + D-Xylulose 5-phosphate (R01641, EC 2.2.1.1). Catalysed by transketolase: tkt.
4. D-Xylulose 5-phosphate <=> D-Ribulose 5-phosphate. D-Ribulose 5-phosphate <=> D-Xylulose 5-phosphate (R01529, EC 5.1.3.1). Catalysed by ribulose-phosphate 3-epimerase: rpe (CBLAS_0622).
5. D-Ribulose 5-phosphate <=> D-Ribose 5-phosphate. D-Ribose 5-phosphate <=> D-Ribulose 5-phosphate (R01056, EC 5.3.1.6). Catalysed by ribose 5-phosphate isomerase B: rpiB (CBLAS_1234).

Pentose phosphate pathway (Pentose phosphate cycle) (module M00004, partly present)
1. beta-D-Glucose 6-phosphate => D-Glucono-1,5-lactone 6-phosphate. Reaction R02736 or R10907. No gene is listed for this step.
2. D-Glucono-1,5-lactone 6-phosphate => 6-Phospho-D-gluconate. Reaction R02035. No gene is listed for this step.
3. 6-Phospho-D-gluconate => D-Ribulose 5-phosphate. Reaction R01528 or R10221. No gene is listed for this step.
4. D-Ribulose 5-phosphate <=> D-Xylulose 5-phosphate. Reaction R01529 (rpe), as in step 4 of module M00007.
5. From the product of step 3: D-Ribulose 5-phosphate <=> D-Ribose 5-phosphate. Reaction R01056 (rpiB), as in step 5 of module M00007.
6. D-Ribose 5-phosphate + D-Xylulose 5-phosphate <=> Sedoheptulose 7-phosphate + D-Glyceraldehyde 3-phosphate. Reaction R01641 (tkt), as in step 3 of module M00007.
7. Sedoheptulose 7-phosphate + D-Glyceraldehyde 3-phosphate <=> D-Erythrose 4-phosphate + D-Fructose 6-phosphate. Reaction R08575 (tal), as in step 2 of module M00007.
8. D-Erythrose 4-phosphate + D-Xylulose 5-phosphate <=> D-Fructose 6-phosphate + D-Glyceraldehyde 3-phosphate. Reaction R01067 (tkt), as in step 1 of module M00007.
9. D-Fructose 6-phosphate <=> alpha-D-Glucose 6-phosphate. alpha-D-Glucose 6-phosphate <=> D-Fructose 6-phosphate (R13199, EC 5.3.1.9). Catalysed by glucose-6-phosphate isomerase: pgi (CBLAS_1314).
10. alpha-D-Glucose 6-phosphate <=> beta-D-Glucose 6-phosphate (R02739, EC 5.3.1.9). Catalysed by glucose-6-phosphate isomerase: pgi.

Further reactions
- D-Fructose 1,6-bisphosphate <=> D-Glyceraldehyde 3-phosphate. D-Fructose 1,6-bisphosphate <=> Glycerone phosphate + D-Glyceraldehyde 3-phosphate (R01068, EC 4.1.2.13). Catalysed by fructose-bisphosphate aldolase, class II: fbaA (CBLAS_0689).
- D-Ribose 5-phosphate <=> 5-Phospho-alpha-D-ribose 1-diphosphate. ATP + D-Ribose 5-phosphate <=> AMP + 5-Phospho-alpha-D-ribose 1-diphosphate (R01049, EC 2.7.6.1). Catalysed by ribose-phosphate pyrophosphokinase: prs (CBLAS_1481).
- D-Fructose 1,6-bisphosphate => D-Fructose 6-phosphate. D-Fructose 1,6-bisphosphate + H2O <=> D-Fructose 6-phosphate + Orthophosphate (R00762, EC 3.1.3.11). Catalysed by fructose-1,6-bisphosphatase I: fbp (CBLAS_1242).
- alpha-D-Glucose 6-phosphate <=> beta-D-Fructose 6-phosphate (R02740, EC 5.3.1.9). Catalysed by glucose-6-phosphate isomerase: pgi.
- alpha-D-Ribose 1-phosphate <=> D-Ribose 5-phosphate (R01057, EC 5.4.2.2). Catalysed by phosphomannomutase / phosphoglucomutase: CBLAS_0797.

Modules complete in this genome
- PRPP biosynthesis, ribose-5P => PRPP (M00005)
- Pentose phosphate pathway, non-oxidative phase, fructose-6P => ribose-5P (M00007)
